# Carbohydrate metabolism > sucrose metabolism > degradation > invertase activities > acid beta-fructofuranosidase (CWIN)

Organism: Chenopodium quinoa
Source: MapMan bin assignment (PLAZA 5.0)

Genes assigned to this bin (10):
AUR62009838, AUR62038146, AUR62038149, LOC110683970, LOC110684327, LOC110684328, LOC110700892, LOC110705428, LOC110728378, LOC110729667

Identifier: 3.1.4.1.1
Parent bin: Carbohydrate metabolism > sucrose metabolism > degradation > invertase activities
